Organism: Spirodela polyrhiza
Source: MapMan bin assignment (PLAZA 5.0)

Component SR-alpha (1):
Spipo28G0002200

Component SR-beta (1):
Spipo19G0015700

MapMan bin: Protein translocation > endoplasmic reticulum > co-translational insertion system > SRP (signal recognition particle) receptor complex
Identifier: 23.3.1.2
Parent bin: Protein translocation > endoplasmic reticulum > co-translational insertion system
Child terms with annotated genes: Protein translocation > endoplasmic reticulum > co-translational insertion system > SRP (signal recognition particle) receptor complex > component SR-alpha (1); Protein translocation > endoplasmic reticulum > co-translational insertion system > SRP (signal recognition particle) receptor complex > component SR-beta (1)
